B cell receptor signaling pathway - Panthera pardus (leopard)
KEGG pathway ppad04662
Organism: Panthera pardus (leopard) (Eukaryotes > Animals > Mammals > Carnivora)
Genes are placed on KEGG's reference pathway by orthology. The organism may not use every step.
Class: Organismal Systems > Immune system

B cells are an important component of adaptive immunity. They produce and secrete millions of different antibody molecules, each of which recognizes a different (foreign) antigen. The B cell receptor (BCR) is an integral membrane protein complex that is composed of two immunoglobulin (Ig) heavy chains, two Ig light chains and two heterodimers of Ig-alpha and Ig-beta. After BCR ligation by antigen, three main protein tyrosine kinases (PTKs) -the SRC-family kinase LYN, SYK and the TEC-family kinase BTK- are activated. Phosphatidylinositol 3-kinase (PI3K) and phospholipase C-gamma 2 (PLC-gamma 2) are important downstream effectors of BCR signalling. This signalling ultimately results in the expression of immediate early genes that further activate the expression of other genes involved in B cell proliferation, differentiation and Ig production as well as other processes.

Interactions and regulation (reference wiring, genes placed by orthology)
- LYN phosphorylates CD79A, CD79B, BTK, SYK and CD19.
- LYN activates DAPP1 by phosphorylation.
- LYN activates BANK1.
- SYK phosphorylates BLNK and PLCG2.
- SYK activates PIK3AP1 by phosphorylation.
- BLNK binds BTK and GRB2.
- BTK phosphorylates PLCG2.
- PLCG2 binds BLNK.
- PLCG2 is linked to RASGRP3 and PRKCB via Diacylglycerol.
- PLCG2 activates D-myo-Inositol 1,4,5-trisphosphate.
- PRKCB activates CARD11 by phosphorylation.
- RASGRP3 activates HRAS/KRAS/NRAS.
- HRAS/KRAS/NRAS acts indirectly on FOS/JUN.
- HRAS/KRAS/NRAS activates RAF1.
- RAF1 activates MAP2K1/MAP2K2 by phosphorylation.
- MAP2K1/MAP2K2 activates MAPK1/MAPK3 by phosphorylation.
- MAPK1/MAPK3 activates FOS/JUN by phosphorylation.
- GRB2 binds SOS1/SOS2.
- SOS1/SOS2 activates RASGRP3.
- PIK3AP1 binds PIK3CB group (PIK3CB, PIK3CD, PIK3CA, PIK3R2, PIK3R3, PIK3R1).
- PIK3CB group is linked to AKT3/AKT2/AKT1 via Phosphatidylinositol-3,4,5-trisphosphate.
- AKT3/AKT2/AKT1 inhibits GSK3B by phosphorylation.
- AKT3/AKT2/AKT1 phosphorylates the complex of IKBKB + IKBKG/109261721 [IKBKG] + CHUK.
- DAPP1 activates RAC1/RAC2/RAC3.
- BANK1 binds PLCG2.
- CD19 activates PIK3CB group and VAV2/VAV1/VAV3.
- PTPN6 binds CD22 and CD72.
- PTPN6 inhibits BTK and SYK by dephosphorylation.
- BLK binds BANK1.
- BLK activates PLCG2 by phosphorylation.
- VAV2/VAV1/VAV3 binds BLNK.
- VAV2/VAV1/VAV3 activates RAC1/RAC2/RAC3.
- Calcium cation activates PPP3CA group (PPP3CA, PPP3CC, PPP3R1, PPP3R2).
- PPP3CA group dephosphorylates NFATC2/NFATC1/NFATC3.
- INPP5D/INPPL1 binds FCGR2B.
- INPP5D/INPPL1 inhibits Phosphatidylinositol-3,4,5-trisphosphate by dephosphorylation.
- The complex of MALT1 + BCL10 + CARD11 activates IKBKG/109261721 [IKBKG] by ubiquitination.
- IKBKB phosphorylates NFKBIB group (NFKBIB, NFKBIA, NFKBIE, 109269589 [NFKBIB]).
- NFKBIB group dissociates from NFKB1/RELA.

Genes
- PIK3CB (109259912): phosphatidylinositol 4,5-bisphosphate 3-kinase catalytic subunit beta isoform [K00922; EC 2.7.1.153]
- PIK3CD (109274075): phosphatidylinositol 4,5-bisphosphate 3-kinase catalytic subunit delta isoform isoform X1 [K00922; EC 2.7.1.153]
- PIK3CA (109275159): phosphatidylinositol 4,5-bisphosphate 3-kinase catalytic subunit alpha isoform [K00922; EC 2.7.1.153]
- NFKB1 (109247385): nuclear factor NF-kappa-B p105 subunit isoform X1 [K02580]
- NFKBIB (109256623): NF-kappa-B inhibitor beta isoform X1 [K02581]
- 109269589: NF-kappa-B inhibitor beta [K02581]
- PIK3R2 (109247606): phosphatidylinositol 3-kinase regulatory subunit beta [K02649]
- PIK3R3 (109266953): phosphatidylinositol 3-kinase regulatory subunit gamma [K02649]
- PIK3R1 (109275060): phosphatidylinositol 3-kinase regulatory subunit alpha isoform X1 [K02649]
- HRAS (109259759): GTPase HRas [K02833]
- GSK3B (109266441): glycogen synthase kinase-3 beta isoform X1 [K03083; EC 2.7.11.26]
- INPP5D (109264887): phosphatidylinositol 3,4,5-trisphosphate 5-phosphatase 1 isoform X1 [K03084; EC 3.1.3.86]
- SOS1 (109265500): son of sevenless homolog 1 isoform X1 [K03099]
- SOS2 (109268505): son of sevenless homolog 2 isoform X1 [K03099]
- CR2 (109255275): complement receptor type 2 [K04012]
- PPP3CA (109247332): serine/threonine-protein phosphatase 2B catalytic subunit alpha isoform isoform X1 [K04348; EC 3.1.3.16]
- PPP3CC (109277349): serine/threonine-protein phosphatase 2B catalytic subunit gamma isoform isoform X1 [K04348; EC 3.1.3.16]
- GRB2 (109276940): growth factor receptor-bound protein 2 [K04364]
- RAF1 (109257492): RAF proto-oncogene serine/threonine-protein kinase isoform X1 [K04366; EC 2.7.11.1]
- MAP2K1 (109262816): dual specificity mitogen-activated protein kinase kinase 1 isoform X1 [K04368; EC 2.7.12.2]
- MAP2K2 (109255967): dual specificity mitogen-activated protein kinase kinase 2 isoform X1 [K04369; EC 2.7.12.2]
- MAPK1 (109259699): mitogen-activated protein kinase 1 [K04371; EC 2.7.11.24]
- MAPK3 (109261343): mitogen-activated protein kinase 3 [K04371; EC 2.7.11.24]
- FOS (109253856): proto-oncogene c-Fos [K04379]
- RAC1 (109251192): ras-related C3 botulinum toxin substrate 1 isoform X1 [K04392]
- NFATC1 (109251747): nuclear factor of activated T-cells, cytoplasmic 1 isoform X1 [K04446]
- JUN (109266785): transcription factor AP-1 [K04448]
- AKT3 (109251379): RAC-gamma serine/threonine-protein kinase isoform X1 [K04456; EC 2.7.11.1]
- AKT2 (109256570): RAC-beta serine/threonine-protein kinase [K04456; EC 2.7.11.1]
- AKT1 (109257810): RAC-alpha serine/threonine-protein kinase isoform X1 [K04456; EC 2.7.11.1]
- CHUK (109272766): inhibitor of nuclear factor kappa-B kinase subunit alpha isoform X1 [K04467; EC 2.7.11.10]
- NFKBIA (109253320): NF-kappa-B inhibitor alpha [K04734]
- RELA (109246747): transcription factor p65 isoform X1 [K04735]
- PTPN6 (109276095): tyrosine-protein phosphatase non-receptor type 6 [K05697; EC 3.1.3.48]
- VAV2 (109258267): guanine nucleotide exchange factor VAV2 isoform X1 [K05730]
- VAV1 (109261030): proto-oncogene vav isoform X1 [K05730]
- VAV3 (109271959): guanine nucleotide exchange factor VAV3 isoform X1 [K05730]
- LYN (109250302): tyrosine-protein kinase Lyn isoform X1 [K05854; EC 2.7.10.2]
- SYK (109275517): tyrosine-protein kinase SYK isoform X1 [K05855; EC 2.7.10.2]
- PLCG2 (109245637): 1-phosphatidylinositol 4,5-bisphosphate phosphodiesterase gamma-2 [K05859; EC 3.1.4.11]
- NFKBIE (109271393): NF-kappa-B inhibitor epsilon [K05872]
- PPP3R1 (109262013): calcineurin subunit B type 1 isoform X1 [K06268]
- PPP3R2 (109270050): calcineurin subunit B type 2 [K06268]
- CD19 (109256538): B-lymphocyte antigen CD19 isoform X1 [K06465]
- CD22 (109251415): B-cell receptor CD22 isoform X1 [K06467]
- CD72 (109270174): B-cell differentiation antigen CD72 isoform X1 [K06504]
- CD79A (109258037): CD79A antigen [K06506]
- CD79B (109277094): CD79B antigen [K06507]
- CD81 (109259403): CD81 antigen [K06508]
- IKBKB (109262264): inhibitor of nuclear factor kappa-B kinase subunit beta isoform X1 [K07209; EC 2.7.11.10]
- IKBKG (109261148): NF-kappa-B essential modulator [K07210]
- 109261721: NF-kappa-B essential modulator-like [K07210]
- CARD11 (109251145): caspase recruitment domain-containing protein 11 [K07367]
- BCL10 (109246201): B-cell CLL/lymphoma 10 [K07368]
- MALT1 (109275664): mucosa-associated lymphoid tissue lymphoma translocation protein 1 [K07369; EC 3.4.22.-]
- BTK (109258849): tyrosine-protein kinase BTK isoform X1 [K07370; EC 2.7.10.2]
- BLNK (109264704): B-cell linker protein [K07371]
- KRAS (109268745): GTPase KRas isoform X1 [K07827]
- NRAS (109272105): GTPase NRas [K07828]
- RAC2 (109265228): ras-related C3 botulinum toxin substrate 2 [K07860]
- RAC3 (109277132): ras-related C3 botulinum toxin substrate 3 [K07861]
- BLK (109262389): tyrosine-protein kinase Blk isoform X1 [K08890; EC 2.7.10.2]
- DAPP1 (109247258): dual adapter for phosphotyrosine and 3-phosphotyrosine and 3-phosphoinositide [K12229]
- PIK3AP1 (109272700): phosphoinositide 3-kinase adapter protein 1 isoform X1 [K12230]
- RASGRP3 (109266029): RAS guanyl-releasing protein 3 [K12362]
- FCGR2B (109276672): low affinity immunoglobulin gamma Fc region receptor II-b isoform X1 [K12560]
- INPPL1 (109267136): phosphatidylinositol 3,4,5-trisphosphate 5-phosphatase 2 isoform X1 [K15909; EC 3.1.3.86]
- NFATC2 (109272263): nuclear factor of activated T-cells, cytoplasmic 2 isoform X1 [K17332]
- NFATC3 (109270732): nuclear factor of activated T-cells, cytoplasmic 3 isoform X1 [K17333]
- PRKCB (109255537): protein kinase C beta type isoform X1 [K19662; EC 2.7.11.13]
- BANK1 (109247360): B-cell scaffold protein with ankyrin repeats [K26239]
